Protein ubiquitination in Ephemerocybe angulata

Class: Protein modification. Proteins placed by automatic annotation (unreviewed entries).

Other members. Genes: D9611_011624 (A0A8H5AV12), D9611_005042 (A0A8H5B4X8), D9611_004349 (A0A8H5BK83), D9611_000138 (A0A8H5BML3), D9611_003093 (A0A8H5C8S9), D9611_008820 (A0A8H5CC21), D9611_007972 (A0A8H5CEA7), D9611_003961 (A0A8H5EYN4), D9611_003910 (A0A8H5EYY8), D9611_009296 (A0A8H5F439), D9611_007652 (A0A8H5FC60), D9611_008795 (A0A8H5FJP7), D9611_009843 (A0A8H5FJV8), DFP72DRAFT_1074713 (A0A8H6H7U4), DFP72DRAFT_891068 (A0A8H6I3T6), DFP72DRAFT_887741 (A0A8H6I496), DFP72DRAFT_890554 (A0A8H6I4H6), DFP72DRAFT_1167193 (A0A8H6I4K6), DFP72DRAFT_886564 (A0A8H6I4L3), DFP72DRAFT_891141 (A0A8H6I4R1), DFP72DRAFT_886509 (A0A8H6I4V7), DFP72DRAFT_888528 (A0A8H6I6B4), DFP72DRAFT_1097039 (A0A8H6I7C8), DFP72DRAFT_1031529 (A0A8H6I8W3), DFP72DRAFT_985956 (A0A8H6IFU0), DFP72DRAFT_865600 (A0A8H6IIE4), DFP72DRAFT_855543 (A0A8H6LWA9), DFP72DRAFT_883835 (A0A8H6MCQ8), DFP72DRAFT_561066 (A0A8H6MEY2), DFP72DRAFT_873391 (A0A8H6MFC2), DFP72DRAFT_874675 (A0A8H6MFC5)
